Pyruvate oxidation in Desulfosporosinus orientis DSM 765

Genome GCF_000235605.1 (Clostridia); 8 of 10 orthologous groups present.

- AcoB, Pyruvate/2-oxoglutarate/acetoin dehydrogenase complex, dehydrogenase (E1) component, beta subunit (COG0022; EC 1.2.4.1): DESOR_RS20800 (WP_014186568.1, 323 aa)
  N(6)-[(R)-lipoyl]-L-lysyl-[protein] + pyruvate + H(+) = N(6)-[(R)-S(8)-acetyldihydrolipoyl]-L-lysyl-[protein] + CO2
- AceF, Pyruvate/2-oxoglutarate dehydrogenase complex, dihydrolipoamide acyltransferase (E2) component (COG0508; EC 2.3.1.12): DESOR_RS20790 (WP_014186566.1, 530 aa)
  N(6)-[(R)-dihydrolipoyl]-L-lysyl-[protein] + acetyl-CoA = N(6)-[(R)-S(8)-acetyldihydrolipoyl]-L-lysyl-[protein] + CoA
- PorA, Pyruvate:ferredoxin oxidoreductase or related 2-oxoacid:ferredoxin oxidoreductase, alpha subunit (COG0674; EC 1.2.7.1): DESOR_RS00105 (WP_014182611.1, 1176 aa), DESOR_RS05165 (WP_014183551.1, 353 aa), DESOR_RS09155 (WP_014184319.1, 356 aa), DESOR_RS19510 (WP_014186311.1, 370 aa), DESOR_RS19630 (WP_014186335.1, 1175 aa), DESOR_RS22030 (WP_014186803.1, 381 aa)
  2 oxidized [2Fe-2S]-[ferredoxin] + pyruvate + CoA = 2 reduced [2Fe-2S]-[ferredoxin] + acetyl-CoA + CO2 + H(+)
- PorB, Pyruvate:ferredoxin oxidoreductase or related 2-oxoacid:ferredoxin oxidoreductase, beta subunit (COG1013; EC 1.2.7.1): DESOR_RS00105 (WP_014182611.1, 1176 aa), DESOR_RS05170 (WP_014183552.1, 249 aa), DESOR_RS09160 (WP_014184320.1, 247 aa), DESOR_RS19505 (WP_014186310.1, 268 aa), DESOR_RS19630 (WP_014186335.1, 1175 aa), DESOR_RS22025 (WP_014186802.1, 289 aa)
  2 oxidized [2Fe-2S]-[ferredoxin] + pyruvate + CoA = 2 reduced [2Fe-2S]-[ferredoxin] + acetyl-CoA + CO2 + H(+)
- PorG, Pyruvate:ferredoxin oxidoreductase or related 2-oxoacid:ferredoxin oxidoreductase, gamma subunit (COG1014; EC 1.2.7.1): DESOR_RS00105 (WP_014182611.1, 1176 aa), DESOR_RS05175 (WP_014183553.1, 180 aa), DESOR_RS07785 (WP_042330943.1, 193 aa), DESOR_RS09165 (WP_014184321.1, 184 aa), DESOR_RS19500 (WP_014186309.1, 200 aa), DESOR_RS19630 (WP_014186335.1, 1175 aa), DESOR_RS21160 (WP_014186635.1, 189 aa), DESOR_RS22020 (WP_014186801.1, 145 aa)
  2 oxidized [2Fe-2S]-[ferredoxin] + pyruvate + CoA = 2 reduced [2Fe-2S]-[ferredoxin] + acetyl-CoA + CO2 + H(+)
- AcoA, TPP-dependent pyruvate or acetoin dehydrogenase subunit alpha (COG1071; EC 1.2.4.1): DESOR_RS20805 (WP_014186569.1, 320 aa)
  N(6)-[(R)-lipoyl]-L-lysyl-[protein] + pyruvate + H(+) = N(6)-[(R)-S(8)-acetyldihydrolipoyl]-L-lysyl-[protein] + CO2
- PorD, Pyruvate:ferredoxin oxidoreductase or related 2-oxoacid:ferredoxin oxidoreductase, delta subunit (COG1144; EC 1.2.7.1): DESOR_RS05415 (WP_014183604.1, 358 aa), DESOR_RS19630 (WP_014186335.1, 1175 aa), DESOR_RS22035 (WP_014186804.1, 94 aa), DESOR_RS23790 (WP_014187149.1, 325 aa)
  2 oxidized [2Fe-2S]-[ferredoxin] + pyruvate + CoA = 2 reduced [2Fe-2S]-[ferredoxin] + acetyl-CoA + CO2 + H(+)
- PflD, Pyruvate-formate lyase (COG1882; EC 2.3.1.54): DESOR_RS19105 (WP_014186229.1, 785 aa), DESOR_RS26080 (WP_014187599.1, 847 aa)
  formate + acetyl-CoA = pyruvate + CoA
Not found in this genome: AceE (COG2609), PDC1 (COG3961)
